Glycerophospholipid metabolism in Modicisalibacter muralis

Class: Membrane lipid metabolism. Proteins placed by automatic annotation (unreviewed entries).

Member: glycerol-3-phosphate dehydrogenase [NAD(P)(+)] (EC 1.1.1.94); glycerol-3-phosphate dehydrogenase (NAD(+)) (EC 1.1.1.8). Genes: gpsA (SAMN05661010_03194, A0A1G9PY61)
  sn-glycerol 3-phosphate + NAD(+) = dihydroxyacetone phosphate + NADH + H(+) [RHEA:11092]
  sn-glycerol 3-phosphate + NADP(+) = dihydroxyacetone phosphate + NADPH + H(+) [RHEA:11096]
